Molybdopterin biosynthesis in Corynebacterium callunae DSM 20147

Class: Cofactor biosynthesis. Proteins placed by automatic annotation (unreviewed entries).

Member: molybdopterin molybdotransferase (EC 2.10.1.1). Genes: H924_04220 (M1UE38)
  adenylyl-molybdopterin + molybdate = Mo-molybdopterin + AMP + H(+) [RHEA:35047]
